alkane oxidation in Penicillium italicum
Subsystem of Pitalicum (Penicillium-GEMs), a genome-scale metabolic model of Penicillium italicum. It holds 3 reactions and 4 genes.
The model file names no subsystems; reactions are grouped by the subsystem or pathway that their identifiers have in BiGG, VMH, KEGG or MetaCyc, so a group may be only a fragment of its pathway.

- a reduced [NADPH-hemoprotein reductase] + an alkane + oxygen -> a long-chain alcohol + H2O + an oxidized [NADPH-hemoprotein reductase] in the CCO-CYTOSOL. no name ENZRXN-22961, encoded by KGO73224.1 or KGO77070.1 or KGO78398.1.
- a long-chain alcohol + oxygen -> hydrogen peroxide + a fatty aldehyde in the CCO-CYTOSOL. no name ENZRXN-6064, encoded by KGO74925.1.
- an omega-hydroxy fatty acid + oxygen -> hydrogen peroxide + an omega-oxo fatty acid in the CCO-CYTOSOL. no name ENZRXN-6066, encoded by KGO74925.1.

Genes: KGO73224.1, KGO77070.1, KGO78398.1, KGO74925.1